Peroxisome - Erythrobacter neustonensis
KEGG pathway pns04146
Organism: Erythrobacter neustonensis (Prokaryotes > Bacteria > Alphaproteobacteria > Erythrobacter)
Projected from a reference pathway through KEGG orthologs, so not all of it need apply to this organism.
Class: Cellular Processes > Transport and catabolism

## Genes
  A9D12_02740: carnitine dehydratase [K01796; EC 5.1.99.4]
  A9D12_04315: dicarboxylate--CoA ligase PimA [K01897; EC 6.2.1.3]
  A9D12_05040: AMP-dependent synthetase [K01897; EC 6.2.1.3]
  A9D12_00310: NADH pyrophosphatase [K03426; EC 3.6.1.22]
  A9D12_13530: isocitrate dehydrogenase [K00031; EC 1.1.1.42]
  A9D12_08210: catalase HPII [K03781; EC 1.11.1.6]
  A9D12_07030: superoxide dismutase [K04564; EC 1.15.1.1]
  A9D12_08275: superoxide dismutase [K04564; EC 1.15.1.1]
